# Solute transport > carrier-mediated transport > MOP superfamily > MATE family > metabolite transporter (DTX)

Organism: Spirodela polyrhiza
Source: MapMan bin assignment (MapMan store resource 545)

Genes assigned to this bin (25):
spipo0g0190000, spipo11g0057800, spipo13g0034800, spipo13g0035000, spipo14g0039000, spipo14g0049500, spipo14g0049800, spipo17g0027900, spipo17g0028000, spipo19g0023900, spipo1g0093700, spipo1g0097600, spipo21g0034100, spipo24g0014600, spipo28g0008700, spipo2g0114400, spipo3g0016900, spipo3g0017100, spipo3g0017200, spipo3g0017300, spipo3g0032800, spipo3g0108400, spipo7g0041000, spipo8g0027700, spipo8g0060200

Identifier: 24.2.4.1.1
Parent bin: Solute transport > carrier-mediated transport > MOP superfamily > MATE family
